Organism: Panicum hallii
Source: MapMan bin assignment (PLAZA 5.0)

Genes assigned to this bin (2):
- Pahal.9G530900
- Pahal.9G329000

MapMan bin: Multi-process regulation > calcium-dependent signalling > SnRK2-interacting calcium sensor activities > SCS-clade calcium sensor
Identifier: 27.7.3.1
Parent bin: Multi-process regulation > calcium-dependent signalling > SnRK2-interacting calcium sensor activities
